Polypeptide chain elongation in Dinoroseobacter shibae DFL 12 = DSM 16493

Class: Protein biosynthesis. Proteins placed by automatic annotation (unreviewed entries).

Other members. Genes: efp (Dshi_2094, A8LPX7)
